# Protein modification > phosphorylation > CMGC protein kinase superfamily > CDK protein kinase families > protein kinase (CDKA)

Organism: Eucalyptus grandis
Source: MapMan bin assignment (PLAZA 5.0)

Genes assigned to this bin (2):
- LOC104425861 (cell division control protein 2 homolog)
- LOC104456402 (cell division control protein 2 homolog A)

Identifier: 18.4.3.1.1
Parent bin: Protein modification > phosphorylation > CMGC protein kinase superfamily > CDK protein kinase families
